superpathway of carotenoid biosynthesis in plants

Organism: Humulus lupulus
Source: HopCyc enzyme list, placed on PMN pathways by enzyme name (computationally predicted pathway/genome database)

Identifier: CAROTENOID-PWY
Pathway class: Carotenoid Biosynthesis
Sub-pathways: violaxanthin, antheraxanthin and zeaxanthin interconversion; trans-lycopene biosynthesis II (oxygenic phototrophs and green sulfur bacteria); zeaxanthin biosynthesis
Linked pathways: geranylgeranyl diphosphate -> geranylgeranyl diphosphate biosynthesis; δ-carotene -> lactucaxanthin biosynthesis; trans-neoxanthin -> abscisic acid biosynthesis
Evidence in the reference record: computational

Summary (from the reference record of this pathway):
General information: Carotenoids with cyclic ends are integral constituents of plants, algae and cyanobacteria photosynthetic reaction centers. Animals, including humans, cannot synthesize carotenoids, although they are an essential source of retinoids and vitamin A. These isoprenoids pigments are lipid-soluble and are involved in a variety of functions including: protection against photooxidative stress through energy-dissipation of excess light absorbed by the antenna pigments; light-harvest for photosynthesis; the prominent lutein, as well as zeaxanthin, are involved in the reduction of cataract and macular degeneration; others are exploited as coloring agents in flowers and fruits to attract pollinators (and in industry as food colorant) and agents of seed dispersal; finally they are precursors for the plant growth hormone abscisic acid and vitamin A (for a succinct review of the applications of carotenoids, see [PMID 15012246]). Carotenoids are C40 isoprenoids which consist of eight isoprene units and can be divided in two major groups: carotene and xanthophylls. Carotenes are linear or cyclized hydrocarbons such as lycopene, α-carotene and β-carotene. Xanthophylls are oxygenated derivatives (epoxy, keto or hydroxyl groups) of carotenes; for example: lutein, zeaxanthin. The carotenoid composition varies from species to species; the concentration and composition of xanthophylls are affected by light intensity and the accumulation of specific carotenoids in fruit and flower chromoplasts is a highly, developmentally regulated process [PMID 12232210, 8485401]. Important carotenoids variations are observed during fruit ripening (for review, see [PMID 10205893]). Higher plant chloroplasts typically accumulate lutein, β-carotene, violaxanthin and neoxanthin in the thylakoid membrane-bound photosystems [PMID 1885603]. β-Carotene is generally found in the reaction center where it plays a critical photoprotective role by quenching triplet chlorophyll and singlet oxygen, and can undergo rapid degradation during photooxidation. Adjacent to the reaction centers, in the core complex proteins, β-carotene and lutein can be found [PMID 1885603, 8444169]. Finally, the surrounding antenna complexes contain xanthophylls (lutein, violaxanthin and neoxanthin) [PMID 1885603, 8444169]. In the chromoplasts of ripening fruits and flower petals, and in the chloroplasts of senescing leaves, the carotenoids are found in membranes or in oil bodies or other structures within the stroma. This pathway: The carotenoid pigments are synthesized in the plastids of plants where it is derived from the pathways of isoprenoid biosynthesis (for review, see [PMID 15012246]). More specifically, the first committed step of carotenoid biosynthesis is that of the formation of phytoene from geranylgeranyl diphosphate, obtained from the superpathway of geranylgeranyl diphosphate biosynthesis II (via MEP). This conversion is in fact a two-step reaction catalyzed by the enzyme phytoene synthase. Phytoene then undergoes a series of four desaturation reactions leading to the formation of all-trans-lycopene via all-trans phytofluene, all-trans-ζ-carotene, all-trans neurosporene. Although the desaturation steps use all-trans compounds in bacteria, plants accumulate small amounts of cis-carotenes indicative of additional cis-to-trans isomerization steps (see note below). An important branch-point in the biosynthesis of carotenoids lies in the cyclization of the linear, pink all-trans-lycopene into carotenes with all-β-, all-ε- or mixed β and ε rings. Carotenoids with two ε rings are, however, rarely observed in plants and algae, and, when detected, are usually found in trace amounts; lettuce is a rare example of plants known to accumulate substantial amounts of bicyclic ε ring carotenoids (see lactucaxanthin biosynthesis). The cyclization reaction are catalyzed by lycopene β- or ε-cyclases. These cyclases all share an amino acid sequence signature that is conserved in those enzymes and binds dinucleotides such as FAD and NADP [PMID 8837512], but otherwise share little resemblance. The formation of α-carotene from lycopene is likely to proceed by the addition of a β-ring to δ-carotene. The alternative route (addition of an ε-ring to γ-carotene) appears unlikely as the ε-cyclase does not seem to be able to add a second ε ring to the monocyclic δ-carotene [PMID 8837512]. Finally, the carotenes are oxygenated in various ways (hydroxylation, epoxydation, de-epoxidation) to form xanthophylls which comprise most of the carotenoid pigments in the thylakoid membrane of plants. Hydroxylations play an important role in the oxygenation of carotenes and are catalyzed by hydroxylases acting specifically onto β or ε rings. It has been postulated that the regulation of ε-cyclase, possibly through control of gene expression, determines xanthophylls composition in leaves and other plant tissues, since its products (δ-carotene) is destined to the α-carotene branch [PMID 10205893]. In photosynthetic tissues, carotenoids generally occur as their stable trans configuration. For neoxanthin, however, it would appear that the 9'-cis isomer: 9'-cis-neoxanthin, is favored in photosynthetic tissues, while trans-neoxanthin preferentially accumulates in non-photosynthetic plant tissues or plants grown in the dark or under low light conditions [PMID 11029576]. It has been postulated that a Δ9'-neoxanthin isomerase may exist in spinach [PMID 10725601]; moreover, while both isomers were detected during the characterization of the tomato neoxanthin synthase, the authors deemed the isomerization unlikely to be due to the activity of the enzyme per se [PMID 11029576]. Important note on cis-to-trans isomerization for plants carotenoid biosynthesis: The carotenoid biosynthesis pathway is shown here with all its compounds in their trans configuration. Recent data suggests, however, that carotenoid biosynthesis in plants proceeds via the cis-to-trans isomerization of various carotenes during the desaturation process [PMID 11884678, 11884677, 15557094]. A number of plant enzyme with carotenoid isomerase activity have been described that can catalyze various cis-to-trans isomerization reactions exemplified by: prolycopene => all-trans-lycopene.

Steps:
[trans-lycopene biosynthesis II (oxygenic phototrophs and green sulfur bacteria)]
1. 2 geranylgeranyl diphosphate => prephytoene diphosphate + diphosphate (EC 2.5.1.32; 2.5.1.32-RXN)
   no enzyme is linked to this step in the database
2. prephytoene diphosphate => 15-cis-phytoene + diphosphate (EC 2.5.1.32; RXNARA-8002)
   no enzyme is linked to this step in the database
3. 15-cis-phytoene + a plastoquinone => 15,9'-di-cis-phytofluene + a plastoquinol (RXN-12243)
   enzyme: 15-cis phytoene desaturase, encoded by 006894F.G2, 000625F.G64
   enzyme: 15-cis-phytoene desaturase, encoded by 003133F.G5, 006894F.G1
4. 15,9'-di-cis-phytofluene + a plastoquinone => 9,15,9'-tri-cis-ζ-carotene + a plastoquinol (RXN-12244)
   enzyme: 15-cis phytoene desaturase, encoded by 006894F.G2, 000625F.G64
   enzyme: 15-cis-phytoene desaturase, encoded by 003133F.G5, 006894F.G1
5. 9,15,9'-tri-cis-ζ-carotene <=> 9,9'-di-cis-ζ-carotene (EC 5.2.1.12; RXN-11354; spontaneous)
   enzyme: zeta-carotene isomerase, encoded by 000027F.G87
6. 9,9'-di-cis-ζ-carotene + an electron-transfer quinone => 7,9,9'-cis-neurosporene + an electron-transfer quinol (RXN-11356)
   no enzyme is linked to this step in the database
7. 7,9,9'-cis-neurosporene + an electron-transfer quinone => prolycopene + an electron-transfer quinol (RXN-11357)
   no enzyme is linked to this step in the database
8. prolycopene => all-trans-lycopene (EC 5.2.1.13; RXN-8042)
   enzyme: prolycopene isomerase, encoded by 000023F.G33, 000382F.G55
[β-carotene biosynthesis]
9. all-trans-lycopene => γ-carotene (EC 5.5.1.19; RXN1F-150)
10. γ-carotene => β-carotene (EC 5.5.1.19; RXN1F-151)
[zeaxanthin biosynthesis]
11. β-carotene + dioxygen + 2 reduced ferredoxin [iron-sulfur] cluster + 2 H+ => β-cryptoxanthin + H2O + 2 oxidized ferredoxin [iron-sulfur] cluster (EC 1.14.99.-; RXN-8025)
   enzyme: Beta-carotene 3-hydroxylase, encoded by 006449F.G3, 002117F.G16, 008788F.G7, 007431F.G4
12. β-cryptoxanthin + dioxygen + 2 reduced ferredoxin [iron-sulfur] cluster + 2 H+ => zeaxanthin + H2O + 2 oxidized ferredoxin [iron-sulfur] cluster (EC 1.14.99.-; RXN-8026)
   no enzyme is linked to this step in the database
[violaxanthin, antheraxanthin and zeaxanthin interconversion]
13. H+ + antheraxanthin + L-ascorbate => zeaxanthin + dehydroascorbate + H2O (EC 1.10.99.3; RXN-7985)
   enzyme: violaxanthin de-epoxidase, encoded by 005651F.G16, 004341F.G12, 008047F.G1
   follows step 14
14. zeaxanthin + 2 reduced ferredoxin [iron-sulfur] cluster + 2 H+ + dioxygen => antheraxanthin + 2 oxidized ferredoxin [iron-sulfur] cluster + H2O (EC 1.14.13.90; RXN-7978)
   enzyme: zeaxanthin epoxidase, encoded by 003495F.G17, 006073F.G13, 006073F.G12, 003495F.G12, 006073F.G11, 000412F.G33
15. H+ + violaxanthin + L-ascorbate => antheraxanthin + dehydroascorbate + H2O (EC 1.10.99.3; RXN-7984)
   enzyme: violaxanthin de-epoxidase, encoded by 005651F.G16, 004341F.G12, 008047F.G1
   follows step 16
16. antheraxanthin + 2 reduced ferredoxin [iron-sulfur] cluster + 2 H+ + dioxygen => violaxanthin + 2 oxidized ferredoxin [iron-sulfur] cluster + H2O (EC 1.14.13.90; RXN-7979)
   enzyme: antheraxanthin epoxidase, encoded by 003495F.G17, 006073F.G13, 006073F.G12, 003495F.G12, 006073F.G11, 000412F.G33
   follows step 14
[α-carotene biosynthesis]
17. all-trans-lycopene => δ-carotene (EC 5.5.1.18; RXN1F-147)
[lutein biosynthesis]
18. δ-carotene => α-carotene (EC 5.5.1.19; RXN1F-148)
19. H+ + α-carotene + NADPH + dioxygen => zeinoxanthin + NADP+ + H2O (EC 1.14.99; RXN-5961)
20. zeinoxanthin + a reduced [NADPH-hemoprotein reductase] + dioxygen => lutein + an oxidized [NADPH-hemoprotein reductase] + H2O (EC 1.14.14.158; RXN-5962)

Genes (20): 006894F.G2, 003133F.G5, 006894F.G1, 000625F.G64, 000027F.G87, 000023F.G33, 000382F.G55, 006449F.G3, 002117F.G16, 008788F.G7, 007431F.G4, 005651F.G16, 004341F.G12, 008047F.G1, 003495F.G17, 006073F.G13, 006073F.G12, 003495F.G12, 006073F.G11, 000412F.G33
